Drug metabolism - cytochrome P450 in Lachnoclostridium edouardi
Subsystem of 1926283.3 (emmamglass/ProbioticsAndWomensHealth), a genome-scale metabolic model of Lachnoclostridium edouardi. It holds 3 reactions and 5 genes.
The model file names no subsystems; reactions are grouped by the subsystem or pathway that their identifiers have in BiGG, VMH, KEGG or MetaCyc, so a group may be only a fragment of its pathway.
Identifiers like dtu:Dtur_0334 are KEGG genes, often of other species, which seem to stand in for this genome's matching genes.

1. 2-phenyl-1,3-propanediol monocarbamate:NAD+ oxidoreductase, EC 1.1.1.1
   2-Phenyl-1,3-propanediol monocarbamate + NAD ⇌ 3-Carbamoyl-2-phenylpropionaldehyde + NADH + H+  (cytosol)
   Genes: dtu:Dtur_0334 or rho:RHOM_16595 or tpt:Tpet_0007 or bfr:BF1290 or bbi:BBIF_0901

2. 4-hydroxy-5-phenyltetrahydro-1,3-oxazin-2-one:NAD+ oxidoreductase, EC 1.1.1.1
   4-Hydroxy-5-phenyltetrahydro-1,3-oxazin-2-one + NAD → 5-Phenyl-1,3-oxazinane-2,4-dione + NADH + H+  (cytosol)
   Genes: dtu:Dtur_0334 or rho:RHOM_16595 or tpt:Tpet_0007 or bfr:BF1290 or bbi:BBIF_0901

3. alcophosphamide:NAD+ oxidoreductase, EC 1.1.1.1
   Aldophosphamide + NADH + H+ ⇌ Alcophosphamide + NAD  (cytosol)
   Genes: dtu:Dtur_0334 or rho:RHOM_16595 or tpt:Tpet_0007 or bfr:BF1290 or bbi:BBIF_0901